Organism: Listeria monocytogenes 10403S
Source: 10403s_RastCyc 1.0.2.1
This pathway was predicted computationally in this organism.

Reaction steps:
1. maltose + phosphate => β-D-glucose 1-phosphate + β-D-glucose (EC 2.4.1.8)
   enzyme: Maltose phosphorylase (EC 2.4.1.8), encoded by LMRG_01275
   enzyme: Maltose phosphorylase (EC 2.4.1.8) / Trehalose phosphorylase (EC 2.4.1.64), encoded by LMRG_01865
2. β-D-glucose 1-phosphate => β-D-glucose 6-phosphate (EC 5.4.2.6)
   enzyme: FIG059943: Beta-phosphoglucomutase (EC 5.4.2.6), encoded by LMRG_01867

Genes (3): LMRG_01275, LMRG_01865, LMRG_01867

Pathway name: maltose degradation

Identifier: MALTOSECAT-PWY
Synonyms: maltose catabolism
Pathway class: Sugars Degradation
Key reactions: MALTOSE-PHOSPHORYLASE-RXN
Evidence: computational
